One subsystem of 70346.7 (emmamglass/ProbioticsAndWomensHealth), a genome-scale metabolic model of Acinetobacter variabilis: 20 reactions and 15 genes.
The model file names no subsystems; reactions are grouped by the subsystem or pathway that their identifiers have in BiGG, VMH, KEGG or MetaCyc, so a group may be only a fragment of its pathway.
The model names genes by KEGG entries, such as asj:AsACE_CH01775. These are probably homologs, not this organism's own genes.

- GSH + 2,3-Epoxyaflatoxin B1 ⇌ Aflatoxin B1exo-8,9-epoxide-GSH in the cytosol. glutathione-S-transferase (EC 2.5.1.18), encoded by asj:AsACE_CH01775 or cuh:BJN34_14190 or hoh:Hoch_1299 or alw:FOB21_16310 or rev:HUE57_06175 or rsb:RS694_19895 or alw:FOB21_05860 or alw:FOB21_08860 or alw:FOB21_15850.
- 2,2-Dichlorooxirane + GSH ⇌ 2-(S-Glutathionyl)acetyl chloride + Cl- + H+ in the cytosol. 1,1-Dichloroethylene-Epoxide:Glutathione S-(Chloroepoxyethyl)Transferase [2-(S-Glutathionyl)Acetyl-Chloride-Forming] (EC 2.5.1.18), encoded by asj:AsACE_CH01775 or cuh:BJN34_14190 or hoh:Hoch_1299 or alw:FOB21_16310 or rev:HUE57_06175 or rsb:RS694_19895 or alw:FOB21_05860 or alw:FOB21_08860 or alw:FOB21_15850.
- TCE + GSH ⇌ DCVG + H+ + Cl- in the cytosol. Trichloroethene:Glutathione S-(1,2-Dichlorovinyl)Transferase (EC 2.5.1.18), encoded by asj:AsACE_CH01775 or cuh:BJN34_14190 or hoh:Hoch_1299 or alw:FOB21_16310 or rev:HUE57_06175 or rsb:RS694_19895 or alw:FOB21_05860 or alw:FOB21_08860 or alw:FOB21_15850.
- GSH + 2-(S-Glutathionyl)acetyl chloride ⇌ 2-(S-Glutathionyl)acetyl glutathione + H+ + Cl- in the cytosol. 2-(S-Glutathionyl)Acetyl-Chloride:Glutathione 2-(S-Glutathionyl)Acetyltransferase (EC 2.5.1.18), encoded by asj:AsACE_CH01775 or cuh:BJN34_14190 or hoh:Hoch_1299 or alw:FOB21_16310 or rev:HUE57_06175 or rsb:RS694_19895 or alw:FOB21_05860 or alw:FOB21_08860 or alw:FOB21_15850.
- Chloroacetyl chloride + GSH ⇌ S-(2-Chloroacetyl)glutathione + H+ + Cl- in the cytosol. Chloroacetyl-Chloride:Glutathione S-Chloroacetyltransferase (EC 2.5.1.18), encoded by asj:AsACE_CH01775 or cuh:BJN34_14190 or hoh:Hoch_1299 or alw:FOB21_16310 or rev:HUE57_06175 or rsb:RS694_19895 or alw:FOB21_05860 or alw:FOB21_08860 or alw:FOB21_15850.
- 1-Nitronaphthalene-5,6-oxide + GSH ⇌ 1-Nitro-5-hydroxy-6-glutathionyl-5,6-dihydronaphthalene in the cytosol. 1-Nitro-5-Hydroxy-6-Glutathionyl-5,6-Dihydronaphthalene Glutathione-Lyase (Epoxide-Forming) (EC 2.5.1.18), encoded by asj:AsACE_CH01775 or cuh:BJN34_14190 or hoh:Hoch_1299 or alw:FOB21_16310 or rev:HUE57_06175 or rsb:RS694_19895 or alw:FOB21_05860 or alw:FOB21_08860 or alw:FOB21_15850.
- 1-Nitronaphthalene-7,8-oxide + GSH ⇌ 1-Nitro-7-hydroxy-8-glutathionyl-7,8-dihydronaphthalene in the cytosol. 1-Nitro-7-Hydroxy-8-Glutathionyl-7,8-Dihydronaphthalene Glutathione-Lyase (Epoxide-Forming) (EC 2.5.1.18), encoded by asj:AsACE_CH01775 or cuh:BJN34_14190 or hoh:Hoch_1299 or alw:FOB21_16310 or rev:HUE57_06175 or rsb:RS694_19895 or alw:FOB21_05860 or alw:FOB21_08860 or alw:FOB21_15850.
- Bromobenzene-2,3-oxide + GSH ⇌ 2,3-Dihydro-2-S-glutathionyl-3-hydroxy bromobenzene in the cytosol. 2,3-Dihydro-2-S-Glutathionyl-3-Hydroxy Bromobenzene Glutathione-Lyase (Epoxide-Forming) (EC 2.5.1.18), encoded by asj:AsACE_CH01775 or cuh:BJN34_14190 or hoh:Hoch_1299 or alw:FOB21_16310 or rev:HUE57_06175 or rsb:RS694_19895 or alw:FOB21_05860 or alw:FOB21_08860 or alw:FOB21_15850.
- Benzo[a]pyrene-cis-7,8-dihydrodiol + GSH ⇌ 7,8-Dihydro-7-hydroxy-8-S-glutathionyl-benzo[a]pyrene + H2O in the cytosol. 7,8-dihydro-7-hydroxy-8-S-glutathionyl-benzo[a]pyrene hydrolase (EC 2.5.1.18), encoded by asj:AsACE_CH01775 or cuh:BJN34_14190 or hoh:Hoch_1299 or alw:FOB21_16310 or rev:HUE57_06175 or rsb:RS694_19895 or alw:FOB21_05860 or alw:FOB21_08860 or alw:FOB21_15850.
- (1S,2R)-Naphthalene epoxide + GSH ⇌ (1S)-Hydroxy-(2S)-glutathionyl-1,2-dihydronaphthalene in the cytosol. (1S)-Hydroxy-(2S)-Glutathionyl-1,2-Dihydronaphthalene Glutathione-Lyase (Epoxide-Forming) (EC 2.5.1.18), encoded by asj:AsACE_CH01775 or cuh:BJN34_14190 or hoh:Hoch_1299 or alw:FOB21_16310 or rev:HUE57_06175 or rsb:RS694_19895 or alw:FOB21_05860 or alw:FOB21_08860 or alw:FOB21_15850.
- 2,2-Dichloroacetaldehyde + GSH ⇌ S-(2,2-Dichloro-1-hydroxy)ethyl glutathione in the cytosol. S-(2,2-Dichloro-1-Hydroxy)Ethyl-Glutathione 2,2-Dichloroacetaldehyde-Lyase (Glutathione-Forming) (EC 2.5.1.18), encoded by asj:AsACE_CH01775 or cuh:BJN34_14190 or hoh:Hoch_1299 or alw:FOB21_16310 or rev:HUE57_06175 or rsb:RS694_19895 or alw:FOB21_05860 or alw:FOB21_08860 or alw:FOB21_15850.
- Benzo[a]pyrene-4,5-oxide + GSH ⇌ 4,5-Dihydro-4-hydroxy-5-S-glutathionyl-benzo[a]pyrene in the cytosol. 4,5-Dihydro-4-Hydroxy-5-S-Glutathionyl-Benzo[A]Pyrene Glutathione-Lyase (Epoxide-Forming) (EC 2.5.1.18), encoded by asj:AsACE_CH01775 or cuh:BJN34_14190 or hoh:Hoch_1299 or alw:FOB21_16310 or rev:HUE57_06175 or rsb:RS694_19895 or alw:FOB21_05860 or alw:FOB21_08860 or alw:FOB21_15850.
- 2-Bromoacetaldehyde + GSH ⇌ HBr + S-(Formylmethyl)glutathione + H+ in the cytosol. 2-Bromoacetaldehyde:Glutathione S-(Formylmethyl)Transferase (EC 2.5.1.18), encoded by asj:AsACE_CH01775 or cuh:BJN34_14190 or hoh:Hoch_1299 or alw:FOB21_16310 or rev:HUE57_06175 or rsb:RS694_19895 or alw:FOB21_05860 or alw:FOB21_08860 or alw:FOB21_15850.
- 1,2-Dibromoethane + GSH ⇌ Glutathione episulfonium ion + H+ + 2 HBr in the cytosol. 1,2-Dibromoethane:Glutathione Ethylenetransferase (EC 2.5.1.18), encoded by asj:AsACE_CH01775 or cuh:BJN34_14190 or hoh:Hoch_1299 or alw:FOB21_16310 or rev:HUE57_06175 or rsb:RS694_19895 or alw:FOB21_05860 or alw:FOB21_08860 or alw:FOB21_15850.
- GSH + (1S,2R)-Naphthalene epoxide ⇌ (1R)-Glutathionyl-(2R)-hydroxy-1,2-dihydronaphthalene in the cytosol. (1R)-Glutathionyl-(2R)-Hydroxy-1,2-Dihydronaphthalene Glutathione-Lyase (Epoxide-Forming) (EC 2.5.1.18), encoded by asj:AsACE_CH01775 or cuh:BJN34_14190 or hoh:Hoch_1299 or alw:FOB21_16310 or rev:HUE57_06175 or rsb:RS694_19895 or alw:FOB21_05860 or alw:FOB21_08860 or alw:FOB21_15850.
- Bromobenzene-3,4-oxide + GSH ⇌ 3,4-Dihydro-3-hydroxy-4-S-glutathionyl bromobenzene in the cytosol. 3,4-Dihydro-3-Hydroxy-4-S-Glutathionyl Bromobenzene Glutathione-Lyase (Epoxide-Forming) (EC 2.5.1.18), encoded by asj:AsACE_CH01775 or cuh:BJN34_14190 or hoh:Hoch_1299 or alw:FOB21_16310 or rev:HUE57_06175 or rsb:RS694_19895 or alw:FOB21_05860 or alw:FOB21_08860 or alw:FOB21_15850.
- GSH + 1-Nitronaphthalene-5,6-oxide ⇌ 1-Nitro-5-glutathionyl-6-hydroxy-5,6-dihydronaphthalene in the cytosol. 1-Nitro-5-Glutathionyl-6-Hydroxy-5,6-Dihydronaphthalene Glutathione-Lyase (Epoxide-Forming) (EC 2.5.1.18), encoded by asj:AsACE_CH01775 or cuh:BJN34_14190 or hoh:Hoch_1299 or alw:FOB21_16310 or rev:HUE57_06175 or rsb:RS694_19895 or alw:FOB21_05860 or alw:FOB21_08860 or alw:FOB21_15850.
- (1R,2S)-Naphthalene epoxide + GSH ⇌ (1R)-Hydroxy-(2R)-glutathionyl-1,2-dihydronaphthalene in the cytosol. (1R)-Hydroxy-(2R)-Glutathionyl-1,2-Dihydronaphthalene Glutathione-Lyase (Epoxide-Forming) (EC 2.5.1.18), encoded by asj:AsACE_CH01775 or cuh:BJN34_14190 or hoh:Hoch_1299 or alw:FOB21_16310 or rev:HUE57_06175 or rsb:RS694_19895 or alw:FOB21_05860 or alw:FOB21_08860 or alw:FOB21_15850.
- GSH + 1-Nitronaphthalene-7,8-oxide ⇌ 1-Nitro-7-glutathionyl-8-hydroxy-7,8-dihydronaphthalene in the cytosol. 1-Nitro-7-Glutathionyl-8-Hydroxy-7,8-Dihydronaphthalene Glutathione-Lyase (Epoxide-Forming) (EC 2.5.1.18), encoded by asj:AsACE_CH01775 or cuh:BJN34_14190 or hoh:Hoch_1299 or alw:FOB21_16310 or rev:HUE57_06175 or rsb:RS694_19895 or alw:FOB21_05860 or alw:FOB21_08860 or alw:FOB21_15850.
- Chloral hydrate + NADH + H+ ⇌ Trichloroethanol + H2O + NAD in the cytosol. Trichloroethanol:NAD+ oxidoreductase (EC 1.1.1.1), encoded by hya:HY04AAS1_1631 or alw:FOB21_02100 or ajo:RZ95_04040 or ajo:RZ95_07805 or scl:sce0475 or std:SPPN_10495.

Subsystem: Metabolism of xenobiotics by cytochrome P450